S-adenosyl-L-methionine biosynthesis in Jannaschia faecimaris

Class: Amino-acid biosynthesis. Proteins placed by automatic annotation (unreviewed entries).

Sub-pathway: S-adenosyl-L-methionine from L-methionine
Step 1 of 1: methionine adenosyltransferase (EC 2.5.1.6). Genes: metK (SAMN05444004_10242, A0A1H3L0E5)
  L-methionine + ATP + H2O = S-adenosyl-L-methionine + phosphate + diphosphate [RHEA:21080]
